Ligand: CD34
Organism: Macaca mulatta

Receptors in cell-cell communication lists:
1. SELE: listed by ConnectomeDB2025; inferred from the human pair; PMID 29296932
2. SELL (L-selectin): listed by ConnectomeDB2025; inferred from the human pair; PMID 7692600, 8977216
3. SELP: listed by ConnectomeDB2025; inferred from the human pair; PMID 29296932